# Lipid metabolism > glycerolipid biosynthesis > phosphatidylcholine

Organism: Glycine max
Source: MapMan bin assignment (PLAZA 5.0)

Lipid metabolism > glycerolipid biosynthesis > phosphatidylcholine > phospho-base N-methyltransferase (5):
Glyma.08G048567 Glyma.08G048633 LOC100808891 LOC100818466 LOC100820554

Lipid metabolism > glycerolipid biosynthesis > phosphatidylcholine > phosphotidyl-base N-methyltransferase (2):
- PLMT (phospholipid N-methyltransferase)
- LOC100527804 (uncharacterized LOC100527804)

Lipid metabolism > glycerolipid biosynthesis > phosphatidylcholine > CTP:phosphorylcholine cytidylyltransferase (5):
LOC100786249, LOC100790615, LOC100791886, LOC100803699, LOC100807840

Lipid metabolism > glycerolipid biosynthesis > phosphatidylcholine > aminoalcohol phosphotransferase (2):
- LOC100782910 (choline/ethanolaminephosphotransferase 1)
- AAPT1 (aminoalcoholphosphotransferase)

Lipid metabolism > glycerolipid biosynthesis > phosphatidylcholine > choline homeostasis (16):
ACP1, LOC100306469, LOC100306472, LOC100782134, LOC100785357, LOC100785878, LOC100785897, LOC100789743, LOC100799515, LOC100801052, LOC100803712, LOC100804928, LOC100815763, LOC547866, LOC547867, LOC547972

Lipid metabolism > glycerolipid biosynthesis > phosphatidylcholine > acyl-CoA:lysophosphatidylcholine acyltransferase (2):
- LOC100790429 (lysophospholipid acyltransferase 1)
- LOC100778962 (lysophospholipid acyltransferase 1)

Lipid metabolism > glycerolipid biosynthesis > phosphatidylcholine > phosphatidylcholine:diacylglycerol cholinephosphotransferase (PDCT) (2):
LOC100775686, LOC100790665

Identifier: 5.2.5
Parent bin: Lipid metabolism > glycerolipid biosynthesis
Child terms with annotated genes: Lipid metabolism > glycerolipid biosynthesis > phosphatidylcholine > phospho-base N-methyltransferase (5); Lipid metabolism > glycerolipid biosynthesis > phosphatidylcholine > phosphotidyl-base N-methyltransferase (2); Lipid metabolism > glycerolipid biosynthesis > phosphatidylcholine > CTP:phosphorylcholine cytidylyltransferase (5); Lipid metabolism > glycerolipid biosynthesis > phosphatidylcholine > aminoalcohol phosphotransferase (2); Lipid metabolism > glycerolipid biosynthesis > phosphatidylcholine > choline homeostasis (16); Lipid metabolism > glycerolipid biosynthesis > phosphatidylcholine > acyl-CoA:lysophosphatidylcholine acyltransferase (2); Lipid metabolism > glycerolipid biosynthesis > phosphatidylcholine > phosphatidylcholine:diacylglycerol cholinephosphotransferase (PDCT) (2)
